Glycolysis / Gluconeogenesis in Mycobacterium phlei CCUG 21000
Subsystem of EMBL GEMs Mycobacterium phlei CCUG 21000, a genome-scale metabolic model of Mycobacterium phlei CCUG 21000. It holds 22 reactions and 32 genes.
The model file names no subsystems; reactions are grouped by the subsystem or pathway that their identifiers have in BiGG, VMH, KEGG or MetaCyc, so a group may be only a fragment of its pathway.

1. Alcohol dehydrogenase (ethanol, NADP) (ALCD2y), EC 1.1.1.1, 1.1.1.184, 1.1.1.2
   Ethanol + NADP+ <-> Acetaldehyde + H+ + NADPH  (cytosol)
   Genes: DYB71_RS22870 [WP_061480789_1] or DYB71_RS00920 [WP_061481013_1] or DYB71_RS11890 [WP_061481912_1]

2. Enolase (ENO), EC 4.2.1.11
   D-Glycerate 2-phosphate <-> H2O + Phosphoenolpyruvate  (cytosol)
   Genes: eno [WP_003890764_1]

3. Pyruvate kinase (PYK), EC 2.7.1.40
   ADP + H+ + Phosphoenolpyruvate -> ATP + Pyruvate  (cytosol)
   Genes: pyk [WP_003886189_1]

4. L-lactate dehydrogenase (LDH_L), EC 1.1.1.27
   L-Lactate + NAD+ <-> H+ + NADH + Pyruvate  (cytosol)
   Genes: mftD [WP_003886851_1]

5. Pyruvate dehydrogenase (PDH), EC 2.3.1.12
   CoA + NAD+ + Pyruvate -> Acetyl-CoA + CO2 + NADH  (cytosol)
   Genes: aceE [WP_003885934_1] and lpdA [WP_003887116_1] and sucB [WP_061482876_1]

6. Phosphoenolpyruvate synthase (PPS), EC 2.7.9.2
   ATP + H2O + Pyruvate -> AMP + 2 H+ + Phosphoenolpyruvate + Phosphate  (cytosol)
   Genes: ppsA [WP_003890747_1]

7. Glycine-cleavage complex (GCCc), EC 1.8.1.4
   NAD+ + Dihydrolipolprotein -> H+ + NADH + Lipoylprotein  (cytosol)

8. Hexokinase (D-glucose:ATP) (HEX1), EC 2.7.1.2
   ATP + D-Glucose -> ADP + D-Glucose 6-phosphate + H+  (cytosol)
   Genes: DYB71_RS06240 [WP_061481981_1] or WP_061512228.1

9. PEPCK re (PEPCK_re), EC 4.1.1.32
   GTP + Oxaloacetate -> CO2 + GDP + Phosphoenolpyruvate  (cytosol)
   Genes: DYB71_RS23995 [WP_061481743_1]

10. Phosphoglycerate mutase (PGM), EC 5.4.2.12
   D-Glycerate 2-phosphate <-> 3-Phospho-D-glycerate  (cytosol)
   Genes: DYB71_RS13380 [WP_003886157_1] or DYB71_RS22080 [WP_003887155_1] or DYB71_RS21900 [WP_061480854_1] or DYB71_RS16460 [WP_061482125_1]

11. Phosphoglycerate kinase (PGK), EC 2.7.2.3
   3-Phospho-D-glycerate + ATP <-> 3-Phospho-D-glyceroyl phosphate + ADP  (cytosol)
   Genes: DYB71_RS26200 [WP_003890033_1]

12. Glyceraldehyde-3-phosphate dehydrogenase (GAPD), EC 1.2.1.59
   Glyceraldehyde 3-phosphate + NAD+ + Phosphate <-> 3-Phospho-D-glyceroyl phosphate + H+ + NADH  (cytosol)
   Genes: gap [WP_003890032_1]

13. Fructose-bisphosphate aldolase (FBA), EC 4.1.2.13
   D-Fructose 1,6-bisphosphate <-> Dihydroxyacetone phosphate + Glyceraldehyde 3-phosphate  (cytosol)
   Genes: fbaA [WP_003888049_1] or DYB71_RS13290 [WP_061482602_1]

14. Triose-phosphate isomerase (TPI), EC 5.3.1.1
   Dihydroxyacetone phosphate <-> Glyceraldehyde 3-phosphate  (cytosol)
   Genes: lerI [WP_061481612_1] or tpiA [WP_061482781_1]

15. Fructose-bisphosphatase (FBP), EC 3.1.3.11
   D-Fructose 1,6-bisphosphate + H2O -> D-Fructose 6-phosphate + Phosphate  (cytosol)
   Genes: hisN [WP_061481577_1] or glpX [WP_061482439_1]

16. Phosphofructokinase (PFK), EC 2.7.1.11
   ATP + D-Fructose 6-phosphate -> ADP + D-Fructose 1,6-bisphosphate + H+  (cytosol)
   Genes: DYB71_RS10125 [WP_003889202_1] and DYB71_RS21210 [WP_003890745_1]

17. 1,4-alpha-glucan branching enzyme (glycogen -> bglycogen) (GLBRAN2), EC 2.4.1.18
   Glycogen -> Branching glycogen  (cytosol)
   Genes: glgB [WP_040635096_1]

18. Glycogen phosphorylase (GLCP2), EC 2.4.1.1
   Branching glycogen + Phosphate -> D-Glucose 1-phosphate  (cytosol)
   Genes: DYB71_RS23260 [WP_061482429_1]

19. Glucose-1-phosphate adenylyltransferase (GLGC), EC 2.7.7.27
   ATP + D-Glucose 1-phosphate + H+ -> ADPglucose + Diphosphate  (cytosol)
   Genes: glgC [WP_003888896_1]

20. Glycogen synthase (ADPGlc) (GLCS1), EC 2.4.1.21
   ADPglucose -> ADP + Glycogen + H+  (cytosol)

21. Glycogen phosphorylase (GLCP)
   Glycogen + Phosphate -> D-Glucose 1-phosphate  (cytosol)
   Genes: glgB [WP_040635096_1] or DYB71_RS23260 [WP_061482429_1] or glgP [WP_061482647_1]

22. Glycogen debranching enzyme (bglycogen -> glycogen) (GLDBRAN2), EC 2.4.1.18
   Branching glycogen -> Glycogen  (cytosol)
   Genes: WP_061482644.1

Genes: DYB71_RS22870, DYB71_RS00920, DYB71_RS11890, eno, fbaA, DYB71_RS13290, hisN, glpX, gap, glgB, DYB71_RS23260, glgP, WP_061482644.1, glgC, DYB71_RS06240, WP_061512228.1, mftD, aceE, lpdA, sucB, DYB71_RS23995, DYB71_RS10125, DYB71_RS21210, DYB71_RS26200, DYB71_RS13380, DYB71_RS22080, DYB71_RS21900, DYB71_RS16460, ppsA, pyk, lerI, tpiA